Transport, Outer Membrane Porin in Photobacterium swingsii CAIM 1393 (part 2 of 2)
Subsystem of EMBL GEMs Photobacterium swingsii CAIM 1393, a genome-scale metabolic model of Photobacterium swingsii CAIM 1393. It holds 185 reactions and 16 genes.
The model file names no subsystems; reactions are grouped by the subsystem or pathway that their identifiers have in BiGG, VMH, KEGG or MetaCyc, so a group may be only a fragment of its pathway.

- Reduced glutathione [extracellular space] <=> Reduced glutathione [periplasm]. Glutathione transport via diffusion (extracellular to periplasm), encoded by OCU77_RS07405 or WP_048897225.1 or OCU77_RS07645 or OCU77_RS22975 or OCU77_RS14135 or OCU77_RS04935 or OCU77_RS04215 or OCU77_RS11660.
- Hydrogen peroxide [extracellular space] <=> Hydrogen peroxide [periplasm]. Hydrogen peroxide transport via diffusion (external), encoded by OCU77_RS07405 or WP_048897225.1 or OCU77_RS07645 or OCU77_RS22975 or OCU77_RS14135 or OCU77_RS04935 or OCU77_RS04215 or OCU77_RS11660.
- H2O [extracellular space] <=> H2O [periplasm]. H2O transport via diffusion (extracellular to periplasm), encoded by OCU77_RS07405 or WP_048897225.1 or OCU77_RS07645 or OCU77_RS22975 or OCU77_RS18685 or OCU77_RS14135 or OCU77_RS04935 or pdsO or OCU77_RS04215 or OCU77_RS11660 or OCU77_RS11800 or WP_084711680.1 (can also be spontaneous).
- Hydrogen sulfide [extracellular space] <=> Hydrogen sulfide [periplasm]. H2s transport via diffusion (extracellular to periplasm), encoded by OCU77_RS07405 or WP_048897225.1 or OCU77_RS07645 or OCU77_RS22975 or OCU77_RS14135 or OCU77_RS04935 or OCU77_RS04215 or OCU77_RS11660.
- H2 [extracellular space] <=> H2 [periplasm]. Hydrogen transport via diffusion (extracellular to periplasm), encoded by OCU77_RS07405 or WP_048897225.1 or OCU77_RS07645 or OCU77_RS22975 or OCU77_RS14135 or OCU77_RS04935 or OCU77_RS04215 or OCU77_RS11660 or OCU77_RS11800 or WP_084711680.1.
- L-Histidine [extracellular space] <=> L-Histidine [periplasm]. L-histidine transport via diffusion (extracellular to periplasm), encoded by OCU77_RS07405 or WP_048897225.1 or OCU77_RS07645 or OCU77_RS22975 or OCU77_RS14135 or OCU77_RS04935 or OCU77_RS04215 or OCU77_RS11660.
- L-Homoserine [extracellular space] <=> L-Homoserine [periplasm]. L-homoserine transport via diffusion (extracellular to periplasm), encoded by OCU77_RS07405 or WP_048897225.1 or OCU77_RS07645 or OCU77_RS22975 or OCU77_RS14135 or OCU77_RS04935 or OCU77_RS04215 or OCU77_RS11660.
- H+ [extracellular space] <=> H+ [periplasm]. Proton transport via diffusion (extracellular to periplasm), encoded by OCU77_RS07405 or WP_048897225.1 or OCU77_RS07645 or OCU77_RS22975 or OCU77_RS14135 or OCU77_RS04935 or OCU77_RS04215 or OCU77_RS11660 or OCU77_RS11800 or WP_084711680.1.
- Hexanoate (n-C6:0) [extracellular space] <=> Hexanoate (n-C6:0) [periplasm]. Hexanoate transport via diffusion (extracellular to periplasm), encoded by OCU77_RS07405 or WP_048897225.1 or OCU77_RS07645 or OCU77_RS22975 or OCU77_RS14135 or OCU77_RS04935 or OCU77_RS04215 or OCU77_RS11660.
- Hypoxanthine [extracellular space] <=> Hypoxanthine [periplasm]. Hypoxanthine transport via diffusion (extracellular to periplasm), encoded by OCU77_RS07405 or WP_048897225.1 or OCU77_RS07645 or OCU77_RS22975 or OCU77_RS14135 or OCU77_RS04935 or OCU77_RS04215 or OCU77_RS11660 or OCU77_RS11800 or WP_084711680.1.
- L-Isoleucine [extracellular space] <=> L-Isoleucine [periplasm]. L-isoleucine transport via diffusion (extracellular to periplasm), encoded by OCU77_RS07405 or WP_048897225.1 or OCU77_RS07645 or OCU77_RS22975 or OCU77_RS14135 or OCU77_RS04935 or OCU77_RS04215 or OCU77_RS11660 or OCU77_RS11800 or WP_084711680.1.
- IMP [extracellular space] <=> IMP [periplasm]. IMP transport via diffusion (extracellular to periplasm), encoded by OCU77_RS07405 or WP_048897225.1 or OCU77_RS07645 or OCU77_RS22975 or OCU77_RS14135 or OCU77_RS04935 or OCU77_RS04215 or OCU77_RS11660.
- Indole [extracellular space] <=> Indole [periplasm]. Indole transport via diffusion (extracellular to periplasm), encoded by OCU77_RS07405 or WP_048897225.1 or OCU77_RS07645 or OCU77_RS22975 or OCU77_RS14135 or OCU77_RS04935 or OCU77_RS04215 or OCU77_RS11660.
- Myo-Inositol [extracellular space] <=> Myo-Inositol [periplasm]. Inositol transport via diffusion (extracellular to periplasm), encoded by OCU77_RS07405 or WP_048897225.1 or OCU77_RS07645 or OCU77_RS22975 or OCU77_RS14135 or OCU77_RS04935 or OCU77_RS04215 or OCU77_RS11660.
- Potassium [extracellular space] <=> Potassium [periplasm]. Potassium transport via diffusion (extracellular to periplasm), encoded by OCU77_RS07405 or WP_048897225.1 or OCU77_RS07645 or OCU77_RS22975 or OCU77_RS14135 or OCU77_RS04935 or OCU77_RS04215 or OCU77_RS11660 or OCU77_RS11800 or WP_084711680.1.
- L-alanine-D-glutamate [extracellular space] <=> L-alanine-D-glutamate [periplasm]. L-alanyl-D-glutamate transport via diffusion (extracellular to periplasm), encoded by OCU77_RS07405 or OCU77_RS07645 or OCU77_RS22975 or OCU77_RS14135 or OCU77_RS04935 or OCU77_RS11660.
- L-alanine-L-glutamate [extracellular space] <=> L-alanine-L-glutamate [periplasm]. L-alanyl-L-glutamate transport via diffusion (extracellular to periplasm), encoded by OCU77_RS07405 or OCU77_RS07645 or OCU77_RS22975 or OCU77_RS14135 or OCU77_RS04935 or OCU77_RS11660.
- Lactose [extracellular space] <=> Lactose [periplasm]. Lactose transport via diffusion (extracellular to periplasm), encoded by OCU77_RS07405 or WP_048897225.1 or OCU77_RS07645 or OCU77_RS22975 or OCU77_RS14135 or OCU77_RS04935 or OCU77_RS04215 or OCU77_RS11660.
- L-Leucine [extracellular space] <=> L-Leucine [periplasm]. L-leucine transport via diffusion (extracellular to periplasm), encoded by OCU77_RS07405 or WP_048897225.1 or OCU77_RS07645 or OCU77_RS22975 or OCU77_RS14135 or OCU77_RS04935 or OCU77_RS04215 or OCU77_RS11660 or OCU77_RS11800 or WP_084711680.1.
- L-Lysine [extracellular space] <=> L-Lysine [periplasm]. L-lysine transport via diffusion (extracellular to periplasm), encoded by OCU77_RS07405 or WP_048897225.1 or OCU77_RS07645 or OCU77_RS22975 or OCU77_RS14135 or OCU77_RS04935 or OCU77_RS04215 or OCU77_RS11660 or OCU77_RS11800 or WP_084711680.1.
- L-Malate [extracellular space] <=> L-Malate [periplasm]. Malate transport via diffusion (extracellular to periplasm), encoded by OCU77_RS07405 or WP_048897225.1 or OCU77_RS07645 or OCU77_RS22975 or OCU77_RS14135 or OCU77_RS04935 or OCU77_RS04215 or OCU77_RS11660.
- Melibiose [extracellular space] <=> Melibiose [periplasm]. Melibiose transport via diffusion (extracellular to periplasm), encoded by OCU77_RS07405 or WP_048897225.1 or OCU77_RS07645 or OCU77_RS22975 or OCU77_RS14135 or OCU77_RS04935 or OCU77_RS04215 or OCU77_RS11660.
- Methanol [extracellular space] <=> Methanol [periplasm]. Methanol transport via diffusion (extracellular to periplasm), encoded by OCU77_RS07405 or OCU77_RS07645 or OCU77_RS22975 or OCU77_RS14135 or OCU77_RS04935 or OCU77_RS11660 or OCU77_RS11800 or WP_084711680.1.
- L-Methionine [extracellular space] <=> L-Methionine [periplasm]. L-methionine transport via diffusion (extracellular to periplasm), encoded by OCU77_RS07405 or WP_048897225.1 or OCU77_RS07645 or OCU77_RS22975 or OCU77_RS14135 or OCU77_RS04935 or OCU77_RS04215 or OCU77_RS11660.
- Magnesium [extracellular space] <=> Magnesium [periplasm]. Magnesium (Mg+2) transport via diffusion (extracellular to periplasm), encoded by OCU77_RS07405 or WP_048897225.1 or OCU77_RS07645 or OCU77_RS22975 or OCU77_RS14135 or OCU77_RS04935 or OCU77_RS04215 or OCU77_RS11660 or OCU77_RS11800 or WP_084711680.1.
- Minocycline [extracellular space] <=> Minocycline [periplasm]. Minocycline transport via diffusion (extracellular to periplasm), encoded by OCU77_RS07405 or OCU77_RS07645 or OCU77_RS22975 or OCU77_RS14135 or OCU77_RS04935 or OCU77_RS11660.
- Mn2+ [extracellular space] <=> Mn2+ [periplasm]. Manganese (Mn+2) transport via diffusion (extracellular to periplasm), encoded by OCU77_RS07405 or WP_048897225.1 or OCU77_RS07645 or OCU77_RS22975 or OCU77_RS14135 or OCU77_RS04935 or OCU77_RS04215 or OCU77_RS11660 or OCU77_RS11800 or WP_084711680.1.
- Molybdate [extracellular space] <=> Molybdate [periplasm]. Molybdate transport via diffusion (extracellular to periplasm), encoded by OCU77_RS07405 or WP_048897225.1 or OCU77_RS07645 or OCU77_RS22975 or OCU77_RS14135 or OCU77_RS04935 or OCU77_RS04215 or OCU77_RS11660 or OCU77_RS11800 or WP_084711680.1.
- Methanesulfonate [extracellular space] <=> Methanesulfonate [periplasm]. Methanesulfonate transport via diffusion (extracellular to periplasm), encoded by OCU77_RS07405 or WP_048897225.1 or OCU77_RS07645 or OCU77_RS22975 or OCU77_RS14135 or OCU77_RS04935 or OCU77_RS04215 or OCU77_RS11660 or OCU77_RS11800 or WP_084711680.1.
- Nitrous oxide [extracellular space] <=> Nitrous oxide [periplasm]. Nitrious oxide transport via diffusion (extracellular to periplasm), encoded by OCU77_RS07405 or WP_048897225.1 or OCU77_RS07645 or OCU77_RS22975 or OCU77_RS14135 or OCU77_RS04935 or OCU77_RS04215 or OCU77_RS11660.
- Nicotinate [extracellular space] <=> Nicotinate [periplasm]. Nicotinic acid transport via diffusion (extracellular to periplasm), encoded by OCU77_RS07405 or WP_048897225.1 or OCU77_RS07645 or OCU77_RS22975 or OCU77_RS14135 or OCU77_RS04935 or OCU77_RS04215 or OCU77_RS11660.
- Sodium [extracellular space] <=> Sodium [periplasm]. Sodium transport via diffusion (extracellular to periplasm), encoded by OCU77_RS07405 or WP_048897225.1 or OCU77_RS07645 or OCU77_RS22975 or OCU77_RS14135 or OCU77_RS04935 or OCU77_RS04215 or OCU77_RS11660 or OCU77_RS11800 or WP_084711680.1.
- Ammonium [extracellular space] <=> Ammonium [periplasm]. Ammonia transport via diffusion (extracellular to periplasm), encoded by OCU77_RS07405 or WP_048897225.1 or OCU77_RS07645 or OCU77_RS22975 or OCU77_RS14135 or OCU77_RS04935 or OCU77_RS04215 or OCU77_RS11660 or OCU77_RS11800 or WP_084711680.1 (can also be spontaneous).
- Nickel [extracellular space] <=> Nickel [periplasm]. Nickel transport via diffusion (extracellular to periplasm), encoded by OCU77_RS07405 or WP_048897225.1 or OCU77_RS07645 or OCU77_RS22975 or OCU77_RS14135 or OCU77_RS04935 or OCU77_RS04215 or OCU77_RS11660 or OCU77_RS11800 or WP_084711680.1.
- NMN [extracellular space] <=> NMN [periplasm]. NMN transport via diffusion (extracellular to periplasm), encoded by OCU77_RS07405 or WP_048897225.1 or OCU77_RS07645 or OCU77_RS22975 or OCU77_RS14135 or OCU77_RS04935 or OCU77_RS04215 or OCU77_RS11660.
- Nitrite [extracellular space] <=> Nitrite [periplasm]. Nitrite transport via diffusion (extracellular to periplasm), encoded by OCU77_RS07405 or WP_048897225.1 or OCU77_RS07645 or OCU77_RS22975 or OCU77_RS14135 or OCU77_RS04935 or OCU77_RS04215 or OCU77_RS11660 or OCU77_RS11800 or WP_084711680.1.
- Nitrate [extracellular space] <=> Nitrate [periplasm]. Nitrate transport via diffusion (extracellular to periplasm), encoded by OCU77_RS07405 or WP_048897225.1 or OCU77_RS07645 or OCU77_RS22975 or OCU77_RS14135 or OCU77_RS04935 or OCU77_RS04215 or OCU77_RS11660 or OCU77_RS11800 or WP_084711680.1.
- Nitric oxide [extracellular space] <=> Nitric oxide [periplasm]. Nitric oxide transport via diffusion (extracellular to periplasm), encoded by OCU77_RS07405 or WP_048897225.1 or OCU77_RS07645 or OCU77_RS22975 or OCU77_RS14135 or OCU77_RS04935 or OCU77_RS04215 or OCU77_RS11660.
- O2 [extracellular space] <=> O2 [periplasm]. Oxygen transport via diffusion (extracellular to periplasm), encoded by OCU77_RS07405 or WP_048897225.1 or OCU77_RS07645 or OCU77_RS22975 or OCU77_RS14135 or OCU77_RS04935 or OCU77_RS04215 or OCU77_RS11660.
- Octanoate (n-C8:0) [extracellular space] <=> Octanoate (n-C8:0) [periplasm]. Octanoate transport via diffusion (extracellular to periplasm), encoded by OCU77_RS07405 or WP_048897225.1 or OCU77_RS07645 or OCU77_RS22975 or OCU77_RS14135 or OCU77_RS04935 or OCU77_RS04215 or OCU77_RS11660.
- Ornithine [extracellular space] <=> Ornithine [periplasm]. Ornithine transport via diffusion (extracellular to periplasm), encoded by OCU77_RS07405 or WP_048897225.1 or OCU77_RS07645 or OCU77_RS22975 or OCU77_RS14135 or OCU77_RS04935 or OCU77_RS04215 or OCU77_RS11660.
- Phenylacetaldehyde [extracellular space] <=> Phenylacetaldehyde [periplasm]. Phenethylacetaldehyde transport via diffusion (extracellular to periplasm), encoded by OCU77_RS07405 or WP_048897225.1 or OCU77_RS07645 or OCU77_RS22975 or OCU77_RS14135 or OCU77_RS04935 or OCU77_RS04215 or OCU77_RS11660.
- L-Phenylalanine [extracellular space] <=> L-Phenylalanine [periplasm]. L-phenylalanine transport via diffusion (extracellular to periplasm), encoded by OCU77_RS07405 or WP_048897225.1 or OCU77_RS07645 or OCU77_RS22975 or OCU77_RS14135 or OCU77_RS04935 or OCU77_RS04215 or OCU77_RS11660.
- Phosphate [extracellular space] <=> Phosphate [periplasm]. Phosphate transport via diffusion (extracellular to periplasm), encoded by OCU77_RS07405 or WP_048897225.1 or OCU77_RS07645 or OCU77_RS22975 or OCU77_RS14135 or OCU77_RS04935 or OCU77_RS04215 or OCU77_RS11660 or OCU77_RS11800 or WP_084711680.1.
- (R)-Pantothenate [extracellular space] <=> (R)-Pantothenate [periplasm]. Pantothenate transport via diffusion (extracellular to periplasm), encoded by OCU77_RS07405 or WP_048897225.1 or OCU77_RS07645 or OCU77_RS22975 or OCU77_RS14135 or OCU77_RS04935 or OCU77_RS04215 or OCU77_RS11660.
- Propionate (n-C3:0) [extracellular space] <=> Propionate (n-C3:0) [periplasm]. Propionate transport via diffusion, encoded by OCU77_RS07405 or WP_048897225.1 or OCU77_RS07645 or OCU77_RS22975 or OCU77_RS14135 or OCU77_RS04935 or OCU77_RS04215 or OCU77_RS11660 or OCU77_RS11800 or WP_084711680.1.
- Phenylpropanoate [extracellular space] <=> Phenylpropanoate [periplasm]. 3-phenylpropionate transport via diffusion (extracellular to periplasm), encoded by OCU77_RS07405 or WP_048897225.1 or OCU77_RS07645 or OCU77_RS22975 or OCU77_RS14135 or OCU77_RS04935 or OCU77_RS04215 or OCU77_RS11660.
- L-Prolinylglycine [extracellular space] <=> L-Prolinylglycine [periplasm]. L-Prolinylglycine transport via diffusion (extracellular to periplasm), encoded by OCU77_RS07405 or WP_048897225.1 or OCU77_RS07645 or OCU77_RS22975 or OCU77_RS14135 or OCU77_RS04935 or OCU77_RS04215 or OCU77_RS11660.
- L-Proline [extracellular space] <=> L-Proline [periplasm]. L-proline transport via diffusion (extracellular to periplasm), encoded by OCU77_RS07405 or WP_048897225.1 or OCU77_RS07645 or OCU77_RS22975 or OCU77_RS14135 or OCU77_RS04935 or OCU77_RS04215 or OCU77_RS11660.
- O-Phospho-L-serine [extracellular space] <=> O-Phospho-L-serine [periplasm]. Phospho-L-serine transport via diffusion (extracellular to periplasm), encoded by OCU77_RS07405 or WP_048897225.1 or OCU77_RS07645 or OCU77_RS22975 or OCU77_RS14135 or OCU77_RS04935 or OCU77_RS04215 or OCU77_RS11660.
- Putrescine [extracellular space] <=> Putrescine [periplasm]. Putrescine transport via diffusion (extracellular to periplasm), encoded by OCU77_RS07405 or WP_048897225.1 or OCU77_RS07645 or OCU77_RS22975 or OCU77_RS14135 or OCU77_RS04935 or OCU77_RS04215 or OCU77_RS11660.
- Pyridoxal [extracellular space] <=> Pyridoxal [periplasm]. Pyridoxal transport via diffusion (extracellular), encoded by OCU77_RS07405 or OCU77_RS07645 or OCU77_RS22975 or OCU77_RS14135 or OCU77_RS04935 or OCU77_RS11660.
- Pyruvate [extracellular space] <=> Pyruvate [periplasm]. Pyruvate transport via diffusion (extracellular to periplasm), encoded by OCU77_RS07405 or WP_048897225.1 or OCU77_RS07645 or OCU77_RS22975 or OCU77_RS14135 or OCU77_RS04935 or OCU77_RS04215 or OCU77_RS11660 or OCU77_RS11800 or WP_084711680.1.
- Quinate [extracellular space] <=> Quinate [periplasm]. Quinate transport via diffusion (extracellular to periplasm), encoded by OCU77_RS07405 or OCU77_RS07645 or OCU77_RS22975 or OCU77_RS14135 or OCU77_RS04935 or OCU77_RS11660.
- Alpha-D-Ribose 5-phosphate [extracellular space] <=> Alpha-D-Ribose 5-phosphate [periplasm]. Ribose 5-phosphate transport via diffusion (extracellular to periplasm), encoded by OCU77_RS07405 or WP_048897225.1 or OCU77_RS07645 or OCU77_RS22975 or OCU77_RS14135 or OCU77_RS04935 or OCU77_RS04215 or OCU77_RS11660.
- D-Ribose [extracellular space] <=> D-Ribose [periplasm]. Ribose transport via diffusion (extracellular to periplasm), encoded by OCU77_RS07405 or WP_048897225.1 or OCU77_RS07645 or OCU77_RS22975 or OCU77_RS14135 or OCU77_RS04935 or OCU77_RS04215 or OCU77_RS11660.
- Salmochelin-SX [extracellular space] <=> Salmochelin-SX [periplasm]. Salmochelin SX via diffusion extracellular to periplasm, encoded by OCU77_RS07405 or OCU77_RS07645 or OCU77_RS22975 or WP_048897649.1 or OCU77_RS14135 or OCU77_RS11660.
- Salicin [extracellular space] <=> Salicin [periplasm]. Salicin transport transport via diffusion extracellular to periplasm, encoded by OCU77_RS07405 or OCU77_RS07555 or OCU77_RS07645 or OCU77_RS22975 or WP_048897649.1 or OCU77_RS14135 or OCU77_RS04935 or OCU77_RS11660.
- L-Serine [extracellular space] <=> L-Serine [periplasm]. L-serine transport via diffusion (extracellular to periplasm), encoded by OCU77_RS07405 or WP_048897225.1 or OCU77_RS07645 or OCU77_RS22975 or OCU77_RS14135 or OCU77_RS04935 or OCU77_RS04215 or OCU77_RS11660.
- Sulfite [extracellular space] <=> Sulfite [periplasm]. Sulfite transport via diffusion (extracellular to periplasm), encoded by OCU77_RS07405 or WP_048897225.1 or OCU77_RS07645 or OCU77_RS22975 or OCU77_RS14135 or OCU77_RS04935 or OCU77_RS04215 or OCU77_RS11660 or OCU77_RS11800 or WP_084711680.1.
- Sulfate [extracellular space] <=> Sulfate [periplasm]. Sulfate transport via diffusion (extracellular to periplasm), encoded by OCU77_RS07405 or WP_048897225.1 or OCU77_RS07645 or OCU77_RS22975 or OCU77_RS14135 or OCU77_RS04935 or OCU77_RS04215 or OCU77_RS11660 or OCU77_RS11800 or WP_084711680.1.
- Spermidine [extracellular space] <=> Spermidine [periplasm]. Spermidine transport via diffusion (extracellular to periplasm), encoded by OCU77_RS07405 or WP_048897225.1 or OCU77_RS07645 or OCU77_RS22975 or OCU77_RS14135 or OCU77_RS04935 or OCU77_RS04215 or OCU77_RS11660.
- Succinate [extracellular space] <=> Succinate [periplasm]. Succinate transport via diffusion (extracellular to periplasm), encoded by OCU77_RS07405 or WP_048897225.1 or OCU77_RS07645 or OCU77_RS22975 or OCU77_RS14135 or OCU77_RS04935 or OCU77_RS04215 or OCU77_RS11660.
- Sucrose [extracellular space] <=> Sucrose [periplasm]. Sucrose transport transport via diffusion (extracellular to periplasm), encoded by OCU77_RS07405 or OCU77_RS07645 or OCU77_RS22975 or OCU77_RS14135 or OCU77_RS04935 or OCU77_RS11660.
- Sucrose [periplasm] => Sucrose [cytosol]. Sucrose transport via permease, encoded by OCU77_RS08875.
- D-tartrate [extracellular space] <=> D-tartrate [periplasm]. D-tartrate transport via diffusion (extracellular to periplasm), encoded by OCU77_RS07405 or OCU77_RS07645 or OCU77_RS22975 or OCU77_RS14135 or OCU77_RS04935 or OCU77_RS11660.
- Taurine [extracellular space] <=> Taurine [periplasm]. Taurine transport via diffusion (extracellular to periplasm), encoded by OCU77_RS07405 or WP_048897225.1 or OCU77_RS07645 or OCU77_RS22975 or OCU77_RS14135 or OCU77_RS04935 or OCU77_RS04215 or OCU77_RS11660 or OCU77_RS11800 or WP_084711680.1.
- Thiocyanate [extracellular space] <=> Thiocyanate [periplasm]. Thiocyanate transport via diffusion (extracellular to periplasm), encoded by OCU77_RS07405 or WP_048897225.1 or OCU77_RS07645 or OCU77_RS22975 or OCU77_RS14135 or OCU77_RS04935 or OCU77_RS04215 or OCU77_RS11660.
- Tetrathionate [extracellular space] <=> Tetrathionate [periplasm]. Tetrathionate transport via diffusion extracellular to periplasm, encoded by OCU77_RS07405 or OCU77_RS07645 or OCU77_RS22975 or WP_048897649.1 or OCU77_RS14135 or OCU77_RS11660.
- Thymidine [extracellular space] <=> Thymidine [periplasm]. Thymidine transport via diffusion (extracellular to periplasm), encoded by OCU77_RS07405 or WP_048897225.1 or OCU77_RS07645 or OCU77_RS22975 or OCU77_RS14135 or OCU77_RS04935 or OCU77_RS04215 or OCU77_RS11660.
- Thiamin [extracellular space] <=> Thiamin [periplasm]. Thiamine transport via diffusion (extracellular to periplasm), encoded by OCU77_RS07405 or WP_048897225.1 or OCU77_RS07645 or OCU77_RS22975 or OCU77_RS14135 or OCU77_RS04935 or OCU77_RS04215 or OCU77_RS11660.
- L-Threonine O-3-phosphate [extracellular space] <=> L-Threonine O-3-phosphate [periplasm]. Phospho-L-threonine transport via diffusion (extracellular to periplasm), encoded by OCU77_RS07405 or WP_048897225.1 or OCU77_RS07645 or OCU77_RS22975 or OCU77_RS14135 or OCU77_RS04935 or OCU77_RS04215 or OCU77_RS11660.
- L-Threonine [extracellular space] <=> L-Threonine [periplasm]. L-threonine transport via diffusion (extracellular to periplasm), encoded by OCU77_RS07405 or WP_048897225.1 or OCU77_RS07645 or OCU77_RS22975 or OCU77_RS14135 or OCU77_RS04935 or OCU77_RS04215 or OCU77_RS11660.
- Trimethylamine N-oxide [extracellular space] <=> Trimethylamine N-oxide [periplasm]. Trimethylamine N-oxide transport via diffusion (extracellular to periplasm), encoded by OCU77_RS07405 or WP_048897225.1 or OCU77_RS07645 or OCU77_RS22975 or OCU77_RS14135 or OCU77_RS04935 or OCU77_RS04215 or OCU77_RS11660.
- Trimethylamine [extracellular space] <=> Trimethylamine [periplasm]. Trimethylamine transport via diffusion (extracellular to periplasm), encoded by OCU77_RS07405 or WP_048897225.1 or OCU77_RS07645 or OCU77_RS22975 or OCU77_RS14135 or OCU77_RS04935 or OCU77_RS04215 or OCU77_RS11660.
- Trehalose [extracellular space] <=> Trehalose [periplasm]. Trehalose transport via diffusion (extracellular to periplasm), encoded by OCU77_RS07405 or WP_048897225.1 or OCU77_RS07645 or OCU77_RS22975 or OCU77_RS14135 or OCU77_RS04935 or OCU77_RS04215 or OCU77_RS11660.
- L-Tryptophan [extracellular space] <=> L-Tryptophan [periplasm]. L-tryptophan transport via diffusion (extracellular to periplasm), encoded by OCU77_RS07405 or WP_048897225.1 or OCU77_RS07645 or OCU77_RS22975 or OCU77_RS14135 or OCU77_RS04935 or OCU77_RS04215 or OCU77_RS11660.
- Thiosulfate [extracellular space] <=> Thiosulfate [periplasm]. Thiosulfate transport via diffusion (extracellular to periplasm), encoded by OCU77_RS07405 or WP_048897225.1 or OCU77_RS07645 or OCU77_RS22975 or OCU77_RS14135 or OCU77_RS04935 or OCU77_RS04215 or OCU77_RS11660 or OCU77_RS11800 or WP_084711680.1.
- Tetracycline [extracellular space] <=> Tetracycline [periplasm]. Tetracycline transport via diffusion (extracellular to periplasm), encoded by OCU77_RS07405 or OCU77_RS07645 or OCU77_RS22975 or OCU77_RS14135 or OCU77_RS04935 or OCU77_RS11660.
- Phosphotyrosine [extracellular space] <=> Phosphotyrosine [periplasm]. Phopho-L-tyrosine transport via diffusion (extracellular to periplasm), encoded by OCU77_RS07405 or WP_048897225.1 or OCU77_RS07645 or OCU77_RS22975 or OCU77_RS14135 or OCU77_RS04935 or OCU77_RS04215 or OCU77_RS11660.
- L-Tyrosine [extracellular space] <=> L-Tyrosine [periplasm]. L-tyrosine transport via diffusion (extracellular to periplasm), encoded by OCU77_RS07405 or WP_048897225.1 or OCU77_RS07645 or OCU77_RS22975 or OCU77_RS14135 or OCU77_RS04935 or OCU77_RS04215 or OCU77_RS11660.
- UDP-N-acetyl-D-glucosamine [extracellular space] <=> UDP-N-acetyl-D-glucosamine [periplasm]. UDP-N-acetyl-D-glucosamine transport via diffusion (extracellular to periplasm), encoded by OCU77_RS07405 or WP_048897225.1 or OCU77_RS07645 or OCU77_RS22975 or OCU77_RS14135 or OCU77_RS04935 or OCU77_RS04215 or OCU77_RS11660.
- UDP-N-acetyl-D-galactosamine [extracellular space] <=> UDP-N-acetyl-D-galactosamine [periplasm]. UDP-N-acetyl-D-galactosamine transport via diffusion (extracellular to periplasm), encoded by OCU77_RS07405 or WP_048897225.1 or OCU77_RS07645 or OCU77_RS22975 or OCU77_RS14135 or OCU77_RS04935 or OCU77_RS04215 or OCU77_RS11660.
- UDPgalactose [extracellular space] <=> UDPgalactose [periplasm]. UDPgalactose transport via diffusion (extracellular to periplasm), encoded by OCU77_RS07405 or WP_048897225.1 or OCU77_RS07645 or OCU77_RS22975 or OCU77_RS14135 or OCU77_RS04935 or OCU77_RS04215 or OCU77_RS11660.
- UDP-D-glucuronate [extracellular space] <=> UDP-D-glucuronate [periplasm]. UDP-D-glucuronate transport via diffusion (extracellular to periplasm), encoded by OCU77_RS07405 or WP_048897225.1 or OCU77_RS07645 or OCU77_RS22975 or OCU77_RS14135 or OCU77_RS04935 or OCU77_RS04215 or OCU77_RS11660.
- UDPglucose [extracellular space] <=> UDPglucose [periplasm]. UDPglucose transport via diffusion (extracellular to periplasm), encoded by OCU77_RS07405 or WP_048897225.1 or OCU77_RS07645 or OCU77_RS22975 or OCU77_RS14135 or OCU77_RS04935 or OCU77_RS04215 or OCU77_RS11660.
- UMP [extracellular space] <=> UMP [periplasm]. UMP transport via diffusion (extracellular to periplasm), encoded by OCU77_RS07405 or WP_048897225.1 or OCU77_RS07645 or OCU77_RS22975 or OCU77_RS14135 or OCU77_RS04935 or OCU77_RS04215 or OCU77_RS11660.
- Urea [extracellular space] <=> Urea [periplasm]. Urea transport via diffusion (extracellular to periplasm), encoded by OCU77_RS07405 or WP_048897225.1 or OCU77_RS07645 or OCU77_RS22975 or OCU77_RS14135 or OCU77_RS04935 or OCU77_RS04215 or OCU77_RS11660.
- L-Valine [extracellular space] <=> L-Valine [periplasm]. L-valine transport via diffusion (extracellular to periplasm), encoded by OCU77_RS07405 or WP_048897225.1 or OCU77_RS07645 or OCU77_RS22975 or OCU77_RS14135 or OCU77_RS04935 or OCU77_RS04215 or OCU77_RS11660 or OCU77_RS11800 or WP_084711680.1.
- Xanthine [extracellular space] <=> Xanthine [periplasm]. Xanthine transport via diffusion (extracellular to periplasm), encoded by OCU77_RS07405 or WP_048897225.1 or OCU77_RS07645 or OCU77_RS22975 or OCU77_RS14135 or OCU77_RS04935 or OCU77_RS04215 or OCU77_RS11660.
- Xanthosine 5'-phosphate [extracellular space] <=> Xanthosine 5'-phosphate [periplasm]. XMP transport via diffusion (extracellular to periplasm), encoded by OCU77_RS07405 or WP_048897225.1 or OCU77_RS07645 or OCU77_RS22975 or OCU77_RS14135 or OCU77_RS04935 or OCU77_RS04215 or OCU77_RS11660.
- Xanthosine [extracellular space] <=> Xanthosine [periplasm]. Xanthosine transport via diffusion (extracellular to periplasm), encoded by OCU77_RS07405 or WP_048897225.1 or OCU77_RS07645 or OCU77_RS22975 or OCU77_RS14135 or OCU77_RS04935 or OCU77_RS04215 or OCU77_RS11660.
- Zinc [extracellular space] <=> Zinc [periplasm]. Zinc (Zn+2) transport via diffusion (extracellular to periplasm), encoded by OCU77_RS07405 or WP_048897225.1 or OCU77_RS07645 or OCU77_RS22975 or OCU77_RS14135 or OCU77_RS04935 or OCU77_RS04215 or OCU77_RS11660 or OCU77_RS11800 or WP_084711680.1.